S-adenosyl-L-methionine biosynthesis in Loigolactobacillus rennini DSM 20253

Class: Amino-acid biosynthesis. Proteins placed by automatic annotation (unreviewed entries).

Sub-pathway: S-adenosyl-L-methionine from L-methionine
Step 1 of 1: methionine adenosyltransferase (EC 2.5.1.6). Genes: metK (FC24_GL000733, A0A0R2CN75)
  L-methionine + ATP + H2O = S-adenosyl-L-methionine + phosphate + diphosphate [RHEA:21080]
